A KEGG organism pathway
Organism: Paramuribaculum intestinale (Prokaryotes > Bacteria > Bacteroidota > Paramuribaculum)
Projected from a reference pathway through KEGG orthologs, so not all of it need apply to this organism.
Only part of this genome's gene assignments is listed here.

Reactions
* Malonyl-CoA + Acyl-carrier protein => Malonyl-[acyl-carrier protein]. Malonyl-CoA + Acyl-carrier protein <=> CoA + Malonyl-[acyl-carrier protein] (R01626, EC 2.3.1.39). Catalysed by [acyl-carrier-protein] S-malonyltransferase: fabD (NF347_06460).

The pathway described above: Mycolic acid biosynthesis - Paramuribaculum intestinale
KEGG pathway pii00074
Class: Metabolism > Lipid metabolism

Mycolic acids are alpha-alkyl, beta-hydroxy long-chain fatty acids, which are essential components of the cell walls of mycobacteria and related bacteria such as Nocardia and Rhodococcus. The structures of mycolic acids are composed of a meromycolic chain and an alpha-branch. Functional groups and carbon chain lengths vary depending on the genus, species and strain levels of bacteria. Corynebacteria also synthesize mycolic acids, called corynomycolic acids, which are shorter and less modified than mycobacterial mycolic acids. In mycobacteria, the biosynthetic pathway starts with de novo synthesis and elongation of fatty acids by FAS I and FAS II, respectively. FAS II products undergo further elongation, desaturation and modification to produce meromycolic acids, while carboxylation of very-long-chain acyl-CoA further elongated by FAS I yields carboxyacyl-CoA (alpha-branch). Mycolic beta-ketoester formed by condensation of the activated meromycolic chain and the carboxylated acyl chain, upon reduction, leads to the mature mycolate, TMM (trehalose monomycolate). Mycolyltransferase (Ag85) then catalyzes the transfer of a mycolate from TMM to the cell wall arabinogalactan and to other TMMs to form mAGP and TDM (trehalose dimycolate), respectively.
